DNA replication in Thermococcus radiotolerans

Class: Genetic information processing. Proteins placed by automatic annotation (unreviewed entries).

Member: ribonucleoside-diphosphate reductase (EC 1.17.4.1). Genes: A3L10_09535 (A0A2Z2MZX4)
  a 2'-deoxyribonucleoside 5'-diphosphate + [thioredoxin]-disulfide + H2O = a ribonucleoside 5'-diphosphate + [thioredoxin]-dithiol [RHEA:23252]
